Prephenate biosynthesis in Metschnikowia pulcherrima

Class: Metabolic intermediate biosynthesis. Proteins placed by automatic annotation (unreviewed entries).

Sub-pathway: prephenate from chorismate
Step 1 of 1: chorismate mutase (EC 5.4.99.5). Genes: HF325_005229 (A0A8H7LAC8)
  chorismate = prephenate [RHEA:13897]
